One subsystem of AGORA2 Fusobacterium nucleatum subsp polymorphum ATCC 10953, a genome-scale metabolic model of Fusobacterium nucleatum subsp polymorphum ATCC 10953, version 2.01: 328 reactions (part 2 of 2).

reaction | equation | compartment | EC | gene rule | PMID
hexanesulfonate diffusion extracellular to periplasm | hexanesulfonate [extracellular space] <-> hexanesulfonate [periplasm] | several | - | - | -
hexanesulfonate transport via ABC system, periplasmatic | ATP [cytosol] + H2O [cytosol] + hexanesulfonate [periplasm] -> ADP [cytosol] + H+ [cytosol] + hexanesulfonate [cytosol] + phosphate [cytosol] | several | - | - | -
Mercury (Hg+2) ABC transporter, periplasmatic | ATP [cytosol] + H2O [cytosol] + Hg2+ [cytosol] -> ADP [cytosol] + H+ [cytosol] + Hg2+ [periplasm] + phosphate [cytosol] | several | - | - | -
Hg2+ diffusion extracellular to periplasm | Hg2+ [extracellular space] <-> Hg2+ [periplasm] | several | - | - | -
L-histidine diffusion extracellular to periplasm | L-histidine [extracellular space] <-> L-histidine [periplasm] | several | - | - | -
L-histidine reversible transport via proton symport, periplasmatic | H+ [periplasm] + L-histidine [periplasm] <-> H+ [cytosol] + L-histidine [cytosol] | several | - | - | -
Hypoxanthine diffusion extracellular to periplasm | Hypoxanthine [extracellular space] <-> Hypoxanthine [periplasm] | several | - | - | -
Hypoxanthine Transport, periplasmatic | Hypoxanthine [periplasm] <-> Hypoxanthine [cytosol] | several | - | - | -
proton diffusion extracellular to periplasm | H+ [extracellular space] <-> H+ [periplasm] | several | - | - | -
L-isoleucine diffusion extracellular to periplasm | L-isoleucine [extracellular space] <-> L-isoleucine [periplasm] | several | - | - | -
L-isoleucine transport via ABC system, periplasmatic | ATP [cytosol] + H2O [cytosol] + L-isoleucine [periplasm] -> ADP [cytosol] + H+ [cytosol] + L-isoleucine [cytosol] + phosphate [cytosol] | several | - | - | -
L-isoleucine reversible transport via proton symport, periplasmatic | H+ [periplasm] + L-isoleucine [periplasm] <-> H+ [cytosol] + L-isoleucine [cytosol] | several | - | - | -
Transport of L-Isoleucine  via Sodium Symport, periplasmatic | L-isoleucine [periplasm] + Sodium [periplasm] -> L-isoleucine [cytosol] + Sodium [cytosol] | several | - | - | -
Indole diffusion extracellular to periplasm | Indole [extracellular space] <-> Indole [periplasm] | several | - | - | -
Indole transport via proton symport, reversible, periplasmatic | H+ [periplasm] + Indole [periplasm] <-> H+ [cytosol] + Indole [cytosol] | several | - | - | -
Isethionic acid diffusion extracellular to periplasm | Isethionic acid [extracellular space] <-> Isethionic acid [periplasm] | several | - | - | -
isethionate transport via ABC system, periplasmatic | ATP [cytosol] + H2O [cytosol] + Isethionic acid [periplasm] -> ADP [cytosol] + H+ [cytosol] + Isethionic acid [cytosol] + phosphate [cytosol] | several | - | - | -
potassium diffusion extracellular to periplasm | potassium [extracellular space] <-> potassium [periplasm] | several | - | - | -
potassium transport via uniport reversible (facilitated diffusion), periplasmatic | potassium [periplasm] <-> potassium [cytosol] | several | - | - | -
potassium proton antiporter irreversible, periplasmatic | H+ [periplasm] + potassium [cytosol] -> H+ [cytosol] + potassium [periplasm] | several | - | - | -
ZN2t4, periplasmatic | H+ [periplasm] + potassium [periplasm] + Zinc [cytosol] <-> H+ [cytosol] + potassium [cytosol] + Zinc [periplasm] | several | - | - | -
Zinc diffusion extracellular to periplasm | Zinc [extracellular space] <-> Zinc [periplasm] | several | - | - | -
D-lactate diffusion extracellular to periplasm | D-lactate [extracellular space] <-> D-lactate [periplasm] | several | - | - | -
D-Lactate Transport via Proton Symport, periplasmatic | H+ [periplasm] + D-lactate [periplasm] <-> H+ [cytosol] + D-lactate [cytosol] | several | - | - | -
L-lactate diffusion extracellular to periplasm | L-lactate [extracellular space] <-> L-lactate [periplasm] | several | - | - | -
L-Lactate Reversible Transport via Proton Symport, periplasmatic | H+ [periplasm] + L-lactate [periplasm] <-> H+ [cytosol] + L-lactate [cytosol] | several | - | - | -
L-cysteate(1-) diffusion extracellular to periplasm | L-cysteate(1-) [extracellular space] <-> L-cysteate(1-) [periplasm] | several | - | - | -
L-cysteate transport via ABC system, periplasmatic | L-cysteate(1-) [periplasm] + ATP [cytosol] + H2O [cytosol] -> L-cysteate(1-) [cytosol] + ADP [cytosol] + H+ [cytosol] + phosphate [cytosol] | several | - | - | -
L-leucine diffusion extracellular to periplasm | L-leucine [extracellular space] <-> L-leucine [periplasm] | several | - | - | -
L-leucine transport via ABC system, periplasmatic | ATP [cytosol] + H2O [cytosol] + L-leucine [periplasm] -> ADP [cytosol] + H+ [cytosol] + L-leucine [cytosol] + phosphate [cytosol] | several | - | - | -
L-leucine reversible transport via proton symport, periplasmatic | H+ [periplasm] + L-leucine [periplasm] <-> H+ [cytosol] + L-leucine [cytosol] | several | - | - | -
Transport of L-Leucine via Sodium Symport, periplasmatic | L-leucine [periplasm] + Sodium [periplasm] -> L-leucine [cytosol] + Sodium [cytosol] | several | - | - | -
L-lysine diffusion extracellular to periplasm | L-lysine [extracellular space] <-> L-lysine [periplasm] | several | - | - | -
L-lysine reversible transport via proton symport, periplasmatic | H+ [periplasm] + L-lysine [periplasm] <-> H+ [cytosol] + L-lysine [cytosol] | several | - | - | -
L-lysine transport out via proton antiport (cytoplasm to extracellular), periplasmatic | H+ [periplasm] + L-lysine [cytosol] -> H+ [cytosol] + L-lysine [periplasm] | several | - | - | -
Glycodeoxycholic Acid diffusion extracellular to periplasm | Glycodeoxycholic Acid [extracellular space] <-> Glycodeoxycholic Acid [periplasm] | several | - | - | -
Maltose diffusion extracellular to periplasm | Maltose [extracellular space] <-> Maltose [periplasm] | several | - | - | -
maltose transport via PEP:Pyr PTS, periplasmatic | Maltose [periplasm] + Phosphoenolpyruvate [cytosol] -> Maltose 6-phosphate [cytosol] + Pyruvate [cytosol] | several | - | - | -
mannotriose (beta-1,4) diffusion extracellular to periplasm | mannotriose (beta-1,4) [extracellular space] <-> mannotriose (beta-1,4) [periplasm] | several | - | - | -
mannotriose transport via ABC transporter, periplasmatic | ATP [cytosol] + H2O [cytosol] + mannotriose (beta-1,4) [periplasm] -> ADP [cytosol] + H+ [cytosol] + mannotriose (beta-1,4) [cytosol] + phosphate [cytosol] | several | - | - | -
D-Mannose diffusion extracellular to periplasm | D-Mannose [extracellular space] <-> D-Mannose [periplasm] | several | - | - | -
D-mannose transport via PEP:Pyr PTS, periplasmatic | D-Mannose [periplasm] + Phosphoenolpyruvate [cytosol] -> D-Mannose 6-phosphate [cytosol] + Pyruvate [cytosol] | several | - | - | -
methanol diffusion extracellular to periplasm | methanol [extracellular space] <-> methanol [periplasm] | several | - | - | -
Methanol Diffusion, periplasmatic | methanol [periplasm] <-> methanol [cytosol] | several | - | - | -
L-methionyl-L-alanine diffusion extracellular to periplasm | L-methionyl-L-alanine [extracellular space] <-> L-methionyl-L-alanine [periplasm] | several | - | - | -
L-methionyl-L-alanine transport via ABC system, periplasmatic | ATP [cytosol] + H2O [cytosol] + L-methionyl-L-alanine [periplasm] -> ADP [cytosol] + H+ [cytosol] + L-methionyl-L-alanine [cytosol] + phosphate [cytosol] | several | - | - | -
L-methionine-R-sulfoxide diffusion extracellular to periplasm | L-methionine-R-sulfoxide [extracellular space] <-> L-methionine-R-sulfoxide [periplasm] | several | - | - | -
L-methionine R-oxide transport via ABC system, periplasmatic | ATP [cytosol] + H2O [cytosol] + L-methionine-R-sulfoxide [periplasm] -> ADP [cytosol] + H+ [cytosol] + L-methionine-R-sulfoxide [cytosol] + phosphate [cytosol] | several | - | - | -
L-Methionine Sulfoxide diffusion extracellular to periplasm | L-Methionine Sulfoxide [extracellular space] <-> L-Methionine Sulfoxide [periplasm] | several | - | - | -
L-methionine S-oxide transport via ABC system, periplasmatic | ATP [cytosol] + H2O [cytosol] + L-Methionine Sulfoxide [periplasm] -> ADP [cytosol] + H+ [cytosol] + L-Methionine Sulfoxide [cytosol] + phosphate [cytosol] | several | - | - | -
D-Methionine diffusion extracellular to periplasm | D-Methionine [extracellular space] <-> D-Methionine [periplasm] | several | - | - | -
D-methionine transport via ABC system, periplasmatic | ATP [cytosol] + H2O [cytosol] + D-Methionine [periplasm] -> ADP [cytosol] + H+ [cytosol] + D-Methionine [cytosol] + phosphate [cytosol] | several | - | - | -
L-methionine diffusion extracellular to periplasm | L-methionine [extracellular space] <-> L-methionine [periplasm] | several | - | - | -
L-methionine transport via ABC system, periplasmatic | ATP [cytosol] + H2O [cytosol] + L-methionine [periplasm] -> ADP [cytosol] + H+ [cytosol] + L-methionine [cytosol] + phosphate [cytosol] | several | - | - | -
L-methionine reversible transport via proton symport, periplasmatic | H+ [periplasm] + L-methionine [periplasm] <-> H+ [cytosol] + L-methionine [cytosol] | several | - | - | -
magnesium diffusion extracellular to periplasm | magnesium [extracellular space] <-> magnesium [periplasm] | several | - | - | -
magnesium transport via ABC system, periplasmatic | ATP [cytosol] + H2O [cytosol] + magnesium [periplasm] -> ADP [cytosol] + H+ [cytosol] + magnesium [cytosol] + phosphate [cytosol] | several | - | - | -
magnesium transport in/out via permease (no H+), periplasmatic | magnesium [cytosol] <-> magnesium [periplasm] | several | - | - | -
Menaquinone Secretion/ Uptake (Menaquinone 8), periplasmatic | Menaquinone 8 [cytosol] <-> Menaquinone 8 [periplasm] | several | - | - | -
Menaquinone 8 diffusion extracellular to periplasm | Menaquinone 8 [extracellular space] <-> Menaquinone 8 [periplasm] | several | - | - | -
Mn2+ diffusion extracellular to periplasm | Mn2+ [extracellular space] <-> Mn2+ [periplasm] | several | - | - | -
manganese transport via ABC system, periplasmatic | ATP [cytosol] + H2O [cytosol] + Mn2+ [periplasm] -> ADP [cytosol] + H+ [cytosol] + Mn2+ [cytosol] + phosphate [cytosol] | several | - | - | -
D-Mannitol diffusion extracellular to periplasm | D-Mannitol [extracellular space] <-> D-Mannitol [periplasm] | several | - | - | -
mannitol transport via PEP:Pyr PTS, periplasmatic | D-Mannitol [periplasm] + Phosphoenolpyruvate [cytosol] -> D-Mannitol 1-phosphate [cytosol] + Pyruvate [cytosol] | several | - | - | -
3-(n-Morpholino)Propanesulfonic Acid diffusion extracellular to periplasm | 3-(n-Morpholino)Propanesulfonic Acid [extracellular space] <-> 3-(n-Morpholino)Propanesulfonic Acid [periplasm] | several | - | - | -
MOPS transport via ABC system, periplasmatic | ATP [cytosol] + H2O [cytosol] + 3-(n-Morpholino)Propanesulfonic Acid [periplasm] -> ADP [cytosol] + H+ [cytosol] + 3-(n-Morpholino)Propanesulfonic Acid [cytosol] + phosphate [cytosol] | several | - | - | -
Menaquinone 7 diffusion extracellular to periplasm | Menaquinone 7 [extracellular space] <-> Menaquinone 7 [periplasm] | several | - | - | -
Menaquinone secretion (menaquinone 7), periplasmatic | Menaquinone 7 [periplasm] -> Menaquinone 7 [cytosol] | several | - | - | -
methanesulfonate diffusion extracellular to periplasm | methanesulfonate [extracellular space] <-> methanesulfonate [periplasm] | several | - | - | -
methanesulfonate transport via ABC system (periplasm), periplasmatic | ATP [cytosol] + H2O [cytosol] + methanesulfonate [periplasm] -> ADP [cytosol] + H+ [cytosol] + methanesulfonate [cytosol] + phosphate [cytosol] | several | - | - | -
Sodium diffusion extracellular to periplasm | Sodium [extracellular space] <-> Sodium [periplasm] | several | - | - | -
Nicotinate diffusion extracellular to periplasm | Nicotinate [extracellular space] <-> Nicotinate [periplasm] | several | - | - | -
Uptake of Nicotinic Acid , periplasmatic | Nicotinate [periplasm] -> Nicotinate [cytosol] | several | - | - | -
Sodium Proton Antiporter (H:Na Is 1:1), periplasmatic | H+ [periplasm] + Sodium [cytosol] <-> H+ [cytosol] + Sodium [periplasm] | several | - | - | -
Nicotinamide transport by proton symport reversible, periplasmatic | H+ [cytosol] + Nicotinamide [cytosol] <-> H+ [periplasm] + Nicotinamide [periplasm] | several | - | - | -
Nicotinamide diffusion extracellular to periplasm | Nicotinamide [extracellular space] <-> Nicotinamide [periplasm] | several | - | - | -
Nitrosochloramphenicol diffusion extracellular to periplasm | Nitrosochloramphenicol [extracellular space] <-> Nitrosochloramphenicol [periplasm] | several | - | - | -
Nitrosochloramphenicol transport, reversible, hypothetical reaction, periplasmatic | Nitrosochloramphenicol [periplasm] <-> Nitrosochloramphenicol [cytosol] | several | - | - | -
Transport of Ammonium ion, periplasmatic | Ammonium [periplasm] <-> Ammonium [cytosol] | several | - | - | -
Ammonium diffusion extracellular to periplasm | Ammonium [extracellular space] <-> Ammonium [periplasm] | several | - | - | -
Nitrite diffusion extracellular to periplasm | Nitrite [extracellular space] <-> Nitrite [periplasm] | several | - | - | -
Nitrate diffusion extracellular to periplasm | Nitrate [extracellular space] <-> Nitrate [periplasm] | several | - | - | -
Nitrazepam, Benzalin, Neozepam diffusion extracellular to periplasm | Nitrazepam, Benzalin, Neozepam [extracellular space] <-> Nitrazepam, Benzalin, Neozepam [periplasm] | several | - | - | -
Nitrazepam transport, reversible, hypothetical reaction, periplasmatic | Nitrazepam, Benzalin, Neozepam [periplasm] <-> Nitrazepam, Benzalin, Neozepam [cytosol] | several | - | - | -
O2 transport in via diffusion, periplasmatic | O2 [periplasm] -> O2 [cytosol] | several | - | - | -
O2 diffusion extracellular to periplasm | O2 [extracellular space] <-> O2 [periplasm] | several | - | - | -
octadecanoate (n-C18:0) diffusion extracellular to periplasm | octadecanoate (n-C18:0) [extracellular space] <-> octadecanoate (n-C18:0) [periplasm] | several | - | - | -
Octadecanoate transport via proton symport, periplasmatic | H+ [periplasm] + octadecanoate (n-C18:0) [periplasm] -> H+ [cytosol] + octadecanoate (n-C18:0) [cytosol] | several | - | - | -
Lead diffusion extracellular to periplasm | Lead [extracellular space] <-> Lead [periplasm] | several | - | - | -
Lead (Pb+2) ABC transporter, periplasmatic | ATP [cytosol] + H2O [cytosol] + Lead [cytosol] -> ADP [cytosol] + H+ [cytosol] + Lead [periplasm] + phosphate [cytosol] | several | - | - | -
p-Cresol diffusion extracellular to periplasm | p-Cresol [extracellular space] <-> p-Cresol [periplasm] | several | - | - | -
p-cresol transport via proton symport, periplasmatic | H+ [periplasm] + p-Cresol [periplasm] <-> H+ [cytosol] + p-Cresol [cytosol] | several | - | - | -
Protoheme diffusion extracellular to periplasm | Protoheme [extracellular space] <-> Protoheme [periplasm] | several | - | - | -
Heme transport via ABC system, periplasmatic | ATP [cytosol] + H2O [cytosol] + Protoheme [periplasm] -> ADP [cytosol] + H+ [cytosol] + Protoheme [cytosol] + phosphate [cytosol] | several | - | - | -
Phenol diffusion extracellular to periplasm | Phenol [extracellular space] <-> Phenol [periplasm] | several | - | - | -
Phenol reversible transport via proton symport, periplasmatic | H+ [periplasm] + Phenol [periplasm] <-> H+ [cytosol] + Phenol [cytosol] | several | - | - | -
L-phenylalanine diffusion extracellular to periplasm | L-phenylalanine [extracellular space] <-> L-phenylalanine [periplasm] | several | - | - | -
Pimelate diffusion extracellular to periplasm | Pimelate [extracellular space] <-> Pimelate [periplasm] | several | - | - | -
pimelate transport via diffusion, reversible, periplasmatic | Pimelate [periplasm] <-> Pimelate [cytosol] | several | - | - | -
Phosphate Transport In/Out via Three Na+ Symporter, periplasmatic | 3 Sodium [periplasm] + phosphate [periplasm] <-> 3 Sodium [cytosol] + phosphate [cytosol] | several | - | - | -
hydrogenphosphate diffusion extracellular to periplasm | phosphate [extracellular space] <-> phosphate [periplasm] | several | - | - | -
(R)-Pantothenate diffusion extracellular to periplasm | (R)-Pantothenate [extracellular space] <-> (R)-Pantothenate [periplasm] | several | - | - | -
Pantothenate sodium symporter, periplasmatic | Sodium [periplasm] + (R)-Pantothenate [periplasm] -> Sodium [cytosol] + (R)-Pantothenate [cytosol] | several | - | - | -
Propionate transport via proton symport reversible, periplasmatic | H+ [cytosol] + Propionate [cytosol] <-> H+ [periplasm] + Propionate [periplasm] | several | - | - | -
propionate diffusion extracellular to periplasm | Propionate [extracellular space] <-> Propionate [periplasm] | several | - | - | -
L-proline diffusion extracellular to periplasm | L-proline [extracellular space] <-> L-proline [periplasm] | several | - | - | -
L-proline transport via ABC system, periplasmatic | ATP [cytosol] + H2O [cytosol] + L-proline [periplasm] -> ADP [cytosol] + H+ [cytosol] + phosphate [cytosol] + L-proline [cytosol] | several | - | - | -
proline transporter, periplasmatic | Sodium [periplasm] + L-proline [periplasm] <-> Sodium [cytosol] + L-proline [cytosol] | several | - | - | -
Putrescine diffusion extracellular to periplasm | Putrescine [extracellular space] <-> Putrescine [periplasm] | several | - | - | -
Putrescine-ABC transport, periplasmatic | ATP [cytosol] + H2O [cytosol] + Putrescine [periplasm] -> ADP [cytosol] + H+ [cytosol] + phosphate [cytosol] + Putrescine [cytosol] | several | 3.6.3.31 | - | -
Pyridoxal diffusion extracellular to periplasm | Pyridoxal [extracellular space] <-> Pyridoxal [periplasm] | several | - | - | -
Pyridoxal transport via ECF transporter, periplasmatic | ATP [cytosol] + H2O [cytosol] + Pyridoxal [periplasm] -> ADP [cytosol] + H+ [cytosol] + phosphate [cytosol] + Pyridoxal [cytosol] | several | - | - | -
pyruvate diffusion extracellular to periplasm | Pyruvate [extracellular space] <-> Pyruvate [periplasm] | several | - | - | -
Riboflavin diffusion extracellular to periplasm | Riboflavin [extracellular space] <-> Riboflavin [periplasm] | several | - | - | -
Riboflavin transport in via sodium symport reversible, periplasmatic | Sodium [periplasm] + Riboflavin [periplasm] <-> Sodium [cytosol] + Riboflavin [cytosol] | several | - | - | -
D-ribose diffusion extracellular to periplasm | D-ribose [extracellular space] <-> D-ribose [periplasm] | several | - | - | -
D-ribose transport via ABC system, periplasmatic | ATP [cytosol] + H2O [cytosol] + D-ribose [periplasm] -> ADP [cytosol] + H+ [cytosol] + phosphate [cytosol] + D-ribose [cytosol] | several | 3.6.3.17 | - | -
D-ribose transport out via ABC system, periplasmatic | ATP [cytosol] + H2O [cytosol] + D-ribose [cytosol] -> ADP [cytosol] + H+ [cytosol] + phosphate [cytosol] + D-ribose [periplasm] | several | - | - | -
Salicin diffusion extracellular to periplasm | Salicin [extracellular space] <-> Salicin [periplasm] | several | - | - | -
salicin transport via PEP:Pyr PTS, periplasmatic | Phosphoenolpyruvate [cytosol] + Salicin [periplasm] -> Pyruvate [cytosol] + Salicin 6-phosphate [cytosol] | several | - | - | -
D-glucitol diffusion extracellular to periplasm | D-glucitol [extracellular space] <-> D-glucitol [periplasm] | several | - | - | -
D sorbitol transport via PEPPyr PTS, periplasmatic | Phosphoenolpyruvate [cytosol] + D-glucitol [periplasm] -> Pyruvate [cytosol] + D-Sorbitol 6-phosphate [cytosol] | several | - | - | -
L-serine diffusion extracellular to periplasm | L-serine [extracellular space] <-> L-serine [periplasm] | several | - | - | -
L-serine reversible transport via proton symport, periplasmatic | H+ [periplasm] + L-serine [periplasm] <-> H+ [cytosol] + L-serine [cytosol] | several | - | - | -
Siroheme diffusion extracellular to periplasm | Siroheme [extracellular space] <-> Siroheme [periplasm] | several | - | - | -
Siroheme transport via ABC system, periplasmatic | ATP [cytosol] + H2O [cytosol] + Siroheme [periplasm] -> ADP [cytosol] + H+ [cytosol] + phosphate [cytosol] + Siroheme [cytosol] | several | - | - | -
sulfate diffusion extracellular to periplasm | sulfate [extracellular space] <-> sulfate [periplasm] | several | - | - | -
sulfate transport in via proton symport, periplasmatic | H+ [periplasm] + sulfate [periplasm] <-> H+ [cytosol] + sulfate [cytosol] | several | - | - | -
Spermidine diffusion extracellular to periplasm | Spermidine [extracellular space] <-> Spermidine [periplasm] | several | - | - | -
spermidine transport via ABC system, periplasmatic | ATP [cytosol] + H2O [cytosol] + Spermidine [periplasm] -> ADP [cytosol] + H+ [cytosol] + phosphate [cytosol] + Spermidine [cytosol] | several | 3.6.3.31 | - | -
Stachyose diffusion extracellular to periplasm | Stachyose [extracellular space] <-> Stachyose [periplasm] | several | - | - | -
stachyose transport via ABC system (import), periplasmatic | ATP [cytosol] + H2O [cytosol] + Stachyose [periplasm] -> ADP [cytosol] + H+ [cytosol] + phosphate [cytosol] + Stachyose [cytosol] | several | - | - | -
Succinate diffusion extracellular to periplasm | Succinate [extracellular space] <-> Succinate [periplasm] | several | - | - | -
succinate transport via proton symport, periplasmatic | H+ [periplasm] + Succinate [periplasm] <-> H+ [cytosol] + Succinate [cytosol] | several | - | - | -
Sucrose diffusion extracellular to periplasm | Sucrose [extracellular space] <-> Sucrose [periplasm] | several | - | - | -
sucrose transport via PEP:Pyr PTS, periplasmatic | Phosphoenolpyruvate [cytosol] + Sucrose [periplasm] -> Pyruvate [cytosol] + Sucrose 6-phosphate [cytosol] | several | - | - | -
sulfoacetate diffusion extracellular to periplasm | sulfoacetate [extracellular space] <-> sulfoacetate [periplasm] | several | - | - | -
sulfoacetate transport via ABC system, periplasmatic | ATP [cytosol] + H2O [cytosol] + sulfoacetate [periplasm] -> ADP [cytosol] + H+ [cytosol] + phosphate [cytosol] + sulfoacetate [cytosol] | several | - | - | -
Taurine diffusion extracellular to periplasm | Taurine [extracellular space] <-> Taurine [periplasm] | several | - | - | -
taurine transport via ABC system, periplasmatic | ATP [cytosol] + H2O [cytosol] + Taurine [periplasm] -> ADP [cytosol] + H+ [cytosol] + phosphate [cytosol] + Taurine [cytosol] | several | 3.6.3.36 | - | -
Taurocholate diffusion extracellular to periplasm | taurocholate [extracellular space] <-> taurocholate [periplasm] | several | - | - | -
taurochenodeoxycholate diffusion extracellular to periplasm | taurochenodeoxycholate [extracellular space] <-> taurochenodeoxycholate [periplasm] | several | - | - | -
Taurodeoxycholic acid diffusion extracellular to periplasm | Taurodeoxycholic acid [extracellular space] <-> Taurodeoxycholic acid [periplasm] | several | - | - | -
Thiamin diffusion extracellular to periplasm | Thiamin [extracellular space] <-> Thiamin [periplasm] | several | - | - | -
thiamine transport via ABC system, periplasmatic | ATP [cytosol] + H2O [cytosol] + Thiamin [periplasm] -> ADP [cytosol] + H+ [cytosol] + phosphate [cytosol] + Thiamin [cytosol] | several | - | - | -
L-threonine diffusion extracellular to periplasm | L-threonine [extracellular space] <-> L-threonine [periplasm] | several | - | - | -
L-threonine reversible transport via proton symport, periplasmatic | H+ [periplasm] + L-threonine [periplasm] <-> H+ [cytosol] + L-threonine [cytosol] | several | - | - | -
Thymidine diffusion extracellular to periplasm | Thymidine [extracellular space] <-> Thymidine [periplasm] | several | - | - | -
Thymidine Transport in via Proton Symport Reversible, periplasmatic | H+ [periplasm] + Thymidine [periplasm] <-> H+ [cytosol] + Thymidine [cytosol] | several | - | - | -
Trehalose diffusion extracellular to periplasm | Trehalose [extracellular space] <-> Trehalose [periplasm] | several | - | - | -
trehalose transport via PEP:Pyr PTS, periplasmatic | Phosphoenolpyruvate [cytosol] + Trehalose [periplasm] -> Pyruvate [cytosol] + alpha,alpha-Trehalose 6-phosphate [cytosol] | several | 2.7.1.69 | - | -
L-tryptophan diffusion extracellular to periplasm | L-tryptophan [extracellular space] <-> L-tryptophan [periplasm] | several | - | - | -
L-tryptophan reversible transport via proton symport, periplasmatic | H+ [periplasm] + L-tryptophan [periplasm] <-> H+ [cytosol] + L-tryptophan [cytosol] | several | - | - | -
tetradecanoate (n-C14:0) diffusion extracellular to periplasm | tetradecanoate (n-C14:0) [extracellular space] <-> tetradecanoate (n-C14:0) [periplasm] | several | - | - | -
Tetradecanoate transport via proton symport, periplasmatic | H+ [periplasm] + tetradecanoate (n-C14:0) [periplasm] -> H+ [cytosol] + tetradecanoate (n-C14:0) [cytosol] | several | - | - | -
L-tyrosine diffusion extracellular to periplasm | L-tyrosine [extracellular space] <-> L-tyrosine [periplasm] | several | - | - | -
L-tyrosine reversible transport via proton symport, periplasmatic | H+ [periplasm] + L-tyrosine [periplasm] <-> H+ [cytosol] + L-tyrosine [cytosol] | several | - | - | -
uracil diffusion extracellular to periplasm | uracil [extracellular space] <-> uracil [periplasm] | several | - | - | -
uracil transport in via proton symport reversible, periplasmatic | H+ [periplasm] + uracil [periplasm] <-> H+ [cytosol] + uracil [cytosol] | several | - | - | -
Urea diffusion extracellular to periplasm | Urea [extracellular space] <-> Urea [periplasm] | several | - | - | -
L-valine diffusion extracellular to periplasm | L-valine [extracellular space] <-> L-valine [periplasm] | several | - | - | -
L-valine transport via ABC system, periplasmatic | ATP [cytosol] + H2O [cytosol] + L-valine [periplasm] -> ADP [cytosol] + H+ [cytosol] + phosphate [cytosol] + L-valine [cytosol] | several | - | - | -
L-valine reversible transport via proton symport, periplasmatic | H+ [periplasm] + L-valine [periplasm] <-> H+ [cytosol] + L-valine [cytosol] | several | - | - | -
L-Valine Transport in via Sodium Symport, periplasmatic | Sodium [periplasm] + L-valine [periplasm] -> Sodium [cytosol] + L-valine [cytosol] | several | - | - | -
Diffusion, periplasmatic | Pyridoxal 5-phosphate [periplasm] <-> Pyridoxal 5-phosphate [cytosol] | several | - | - | -

Subsystem: Transport, periplasmatic